Phosphonate and phosphinate metabolism - Tsukamurella tyrosinosolvens
KEGG pathway tsm00440
Organism: Tsukamurella tyrosinosolvens (Prokaryotes > Bacteria > Actinomycetota > Tsukamurella)
Derived from the reference map by orthology, which does not show that the pathway is active here.
Class: Metabolism > Metabolism of other amino acids

Natural products containing carbon-phosphorous bonds, so-called C-P compounds, are derivatives of phosphonate and phosphinate with substitution of alkyl group for hydrogen of phosphorus-hydrogen bonds. C-P compounds have been found in many organisms, but only protists and bacteria, mostly Actinobacteria, have biosynthetic capacity. A common reaction in the biosynthetic pathway is C-P bond forming reaction from phosphoenolpyruvate (PEP) to phosphonopyruvate (PnPy) catalyzed by PEP phosphomutase. 2-Aminoethylphosphonate (AEP) is the most abundant C-P compound in the natural world. AEP derivatives include phosphonoprotein, phosphonoglycan, and phosphonolipid. Other known C-P compounds are bioactive substances used in medicine (antibiotics) and agriculture (herbicide) such as fosfomycin, FR-33289, rhizocticin, and bialaphos.

[Reactions]
  N-Monomethyl-2-aminoethylphosphonate => Phosphonoacetaldehyde. N-Monomethyl-2-aminoethylphosphonate + Oxygen + H2O <=> Phosphonoacetaldehyde + Methylamine + Hydrogen peroxide (R13384, EC 1.5.3.27). Catalysed by 2-(methylaminoethyl)phosphonate oxidase: ASU32_11410.
  2-Aminoethylphosphonate => Phosphonoacetaldehyde. 2-Aminoethylphosphonate + Oxygen + H2O <=> Phosphonoacetaldehyde + Ammonia + Hydrogen peroxide (R13389, EC 1.5.3.27). Catalysed by 2-(methylaminoethyl)phosphonate oxidase: ASU32_11410.

[Compounds on the reference map, across all species]
Pyruvate; Acetate; Glycine; Formate; Phosphoenolpyruvate; Acetaldehyde; D-Ribose 5-phosphate; D-Ribose 1,5-bisphosphate; Methane; 3-Phosphonopyruvate; Phosphonoacetaldehyde; 2-Aminoethylphosphonate; L-Phosphinothricin; 2-Amino-3-phosphonopropanoate; CMP-2-aminoethylphosphonate; CMP-N-trimethyl-2-aminoethylphosphonate; Diacylglyceryl-2-aminoethylphosphonate; Diacylglyceryl-N-trimethyl-2-aminoethylphosphonate; Lipophosphonoglycan; (2-Amino-1-hydroxyethyl)phosphonate; N-Monomethyl-2-aminoethylphosphonate; N-Dimethyl-2-aminoethylphosphonate; Ceramide 2-aminoethylphosphonate; Phosphonoacetate; Ciliatocholate; 1-Carboxyvinyl carboxyphosphonate; 3-(Hydrohydroxyphosphoryl)pyruvate; 2-Hydroxyethylphosphonate; Hydroxymethylphosphonate; Phosphonoformate; Bialaphos; N-Trimethyl-2-aminoethylphosphonate; Rhizocticin B; 2-Oxo-4-phosphonobutanoate; FR 900098; Formylphosphonate; Rhizocticin A; Phosphonoformyl-CMP; 2-Phosphinomethylmalate; Deamino-alpha-keto-demethylphosphinothricin; N-Acetyldemethylphosphinothricin; N-Acetyldemethylphosphinothricin tripeptide; N-Acetylbialaphos; N-Acetylphosphinothricin; Rhizocticin C; Rhizocticin D; Demethylphosphinothricin; Methylphosphonate; alpha-D-Ribose 1-methylphosphonate 5-triphosphate; alpha-D-Ribose 1-methylphosphonate 5-phosphate; alpha-D-Ribose 1,2-cyclic phosphate 5-phosphate; D-Ribose 2,5-bisphosphate; 3-Phosphinomethylmalate; 2-Acetamidoethylphosphonate; N-Ethylacetamide; (R)-2-(Phosphonomethyl)malate; (1R)-(2-Amino-1-hydroxyethyl)phosphonate

[Related pathways]
  Glycolysis / Gluconeogenesis; Pentose phosphate pathway; Glycine, serine and threonine metabolism
